Pathway: Sulfur relay system - Anaerobutyricum hallii
KEGG pathway ehl04122
Organism: Anaerobutyricum hallii (Prokaryotes > Bacteria > Clostridia > Anaerobutyricum)
Projected from a reference pathway through KEGG orthologs, so not all of it need apply to this organism.
Class: Genetic Information Processing > Folding, sorting and degradation

Interactions and regulation (reference wiring, genes placed by orthology):
  EHLA_0894 [iscS]/EHLA_2002 [iscS]/EHLA_2925 [iscS] activates EHLA_0513 [tusA].
  EHLA_0894 [iscS]/EHLA_2002 [iscS]/EHLA_2925 [iscS] activates EHLA_0516 [moeB].
  EHLA_0894 [iscS]/EHLA_2002 [iscS]/EHLA_2925 [iscS] activates EHLA_2001 [thiI].

Genes:
  EHLA_0894: cysteine desulfurase [K04487; EC 2.8.1.7]
  EHLA_2002: cysteine desulfurase [K04487; EC 2.8.1.7]
  EHLA_2925: cysteine desulfurase [K04487; EC 2.8.1.7]
  EHLA_0513: Sulfurtransferase TusA [K04085; EC 2.8.1.-]
  EHLA_2753: tRNA-specific 2-thiouridylase MnmA [mnmA]. [K00566; EC 2.8.1.13]
  EHLA_1734: cyclic pyranopterin phosphate synthase [K03639; EC 4.1.99.22]
  EHLA_0516: molybdopterin-synthase adenylyltransferase [K21029; EC 2.7.7.80]
  EHLA_1178: Cyclic pyranopterin monophosphate synthase accessory protein [moaC]. [K03637; EC 4.6.1.17]
  EHLA_1733: molybdopterin adenylyltransferase [K03831; EC 2.7.7.75]
  EHLA_2001: tRNA sulfurtransferase [K03151; EC 2.8.1.4]
  EHLA_0515: ThiamineS/Molybdopterin converting factor subunit 1 [K03154]
  EHLA_1350: ThiamineS/Molybdopterin converting factor subunit 1 [K03154]
  EHLA_0517: JAB1/MPN/MOV34 metalloenzyme domain [K21140; EC 3.13.1.6]
